AGORA2 Rickettsiella grylli: Reactions with no subsystem
Organism: Rickettsiella grylli
8 reactions and 3 genes.

1. ATP synthase (four protons for one ATP), periplasmatic (ATPS4pp)
   ADP [cytosol] + 4 H+ [periplasm] + phosphate [cytosol] -> ATP [cytosol] + H2O [cytosol] + 3 H+ [cytosol]

2. cytochrome-c oxidase (2 protons) (CYO1b), EC 1.9.3.1
   2 Ferrocytochrome C + 2 H+ + 0.5 O2 -> 2 Ferricytochrome c + H2O  (cytosol)
   Genes: RICGR_RS01190 or RICGR_RS01185 or RICGR_RS01175

3. cytochrome-c oxidase (H+/e- = 2), periplasmatic (CYOO3pp)
   2 Ferrocytochrome C [cytosol] + 6 H+ [cytosol] + 0.5 O2 [cytosol] -> 2 Ferricytochrome c [cytosol] + H2O [cytosol] + 4 H+ [periplasm]

4. cytochrome oxidase bd (menaquinol-8: 2 protons), periplasmatic (CYTBD2pp)
   2 H+ [cytosol] + Menaquinol 8 [cytosol] + 0.5 O2 [cytosol] -> H2O [cytosol] + 2 H+ [periplasm] + Menaquinone 8 [cytosol]

5. bio1
   0.0079397 10-Formyltetrahydrofolate + 0.0079397 2-Demethylmenaquinone 8 + 0.0079397 5-Methyltetrahydrofolate + 0.0079397 acyl carrier protein + 0.0018061 Peptidoglycan polymer (n subunits) + 0.0079397 Adenosylcobalamin + 0.26756 L-alanine + 0.0079397 S-Adenosyl-L-methionine + 0.1934 L-arginine + 0.14833 L-asparagine + 0.14833 L-aspartate + 41.2914 ATP + 0.0079397 calcium(2+) + 0.0079397 Chloride + 0.0085871 cardiolipin (tetraoctadecanoyl, n-C18:0) + 0.0085871 cardiolipin (14-methyl-hexadecanoyl, anteiso-C17) + 0.0085871 cardiolipin (15-methyl-hexadecanoyl, iso-C17) + 0.0079397 CoA + 0.0079397 Co2+ + 0.025039 core oligosaccharide lipid A + 0.026124 CTP + 0.0079397 Cu2+ + 0.056954 L-cysteine + 0.016691 dATP + 0.010186 dCTP + 0.010186 dGTP + DNA replication + 0.016691 dTTP + 0.0079397 FAD + 0.0079397 Fe2+ + 0.0079397 Fe3+ + 0.261 L-glutamine + 0.261 L-glutamate + 0.40933 Glycine + 0.0079397 Reduced glutathione + 0.042403 GTP + 41.257 H+ + 0.081948 L-histidine + 0.27043 L-isoleucine + 0.0079397 potassium + 0.02504 KDO(2)-lipid IV(A) with laurate + 0.34746 L-leucine + 0.3237 L-lysine + 0.1135 L-methionine + 0.0079397 magnesium + 0.0079397 Mn2+ + 0.0079397 Menaquinone 8 + 0.0079397 NAD+ + 0.0079397 NADP+ + 0.0085871 phosphatidylethanolamine (dioctadecanoyl, n-C18:0) + 0.0085871 Phosphatidylethanolamine (14-methyl-hexadecanoyl, anteiso-C17) + 0.0085871 Phosphatidylethanolamine (15-methyl-hexadecanoyl, iso-C17) + 0.0085871 Phosphatidylglycerol (dioctadecanoyl, n-C18:0) + 0.0085871 Phosphatidylglycerol (14-methyl-hexadecanoyl, anteiso-C17) + 0.0085871 Phosphatidylglycerol (15-methyl-hexadecanoyl, iso-C17) + 0.17619 L-phenylalanine + 0.0079397 Protoheme + 0.16103 L-proline + Protein biosynthesis + 0.0079397 Putrescine + 0.0079397 Pyridoxal 5-phosphate + 0.0079397 Ubiquinone-8 + 0.0079397 Riboflavin + RNA transcription + 0.21675 L-serine + 0.0079397 Siroheme + 0.0079397 sulfate + 0.0079397 Spermidine + 0.0079397 5,6,7,8-Tetrahydrofolate + 0.0079397 Thiamine diphosphate + 0.18684 L-threonine + 0.054496 L-tryptophan + 0.11104 L-tyrosine + 0.0018061 Undecaprenyl diphosphate + 0.028225 UTP + 0.30772 L-valine + 0.0079397 Zinc -> 0.0072242 Peptidoglycan polymer (n-1 subunits) + 41.257 ADP + 0.0079397 apoprotein + Produced biomass + 0.0079397 Cobinamide + 0.0079397 5,6-Dimethylbenzimidazole + 45.354 H2O + 41.2491 phosphate + 0.1849 Diphosphate  (cytosol)

6. cytochrome oxidase bd (ubiquinol-8: 2 protons), periplasmatic (CYTBDpp)
   2 H+ [cytosol] + 0.5 O2 [cytosol] + Ubiquinol-8 [cytosol] -> H2O [cytosol] + 2 H+ [periplasm] + Ubiquinone-8 [cytosol]

7. hydrogenase (ubiquinone-8: 2 protons), periplasmatic (HYD1pp)
   Hydrogen [cytosol] + 2 H+ [cytosol] + Ubiquinone-8 [cytosol] -> 2 H+ [periplasm] + Ubiquinol-8 [cytosol]

8. NADH dehydrogenase (ubiquinone-8 & 3.5 protons), periplasmatic (NADH6pp)
   4.5 H+ [cytosol] + NADH [cytosol] + Ubiquinone-8 [cytosol] -> 3.5 H+ [periplasm] + NAD+ [cytosol] + Ubiquinol-8 [cytosol]